# alpha-Linolenic acid metabolism - Novosphingobium capsulatum
KEGG pathway ncp00592
Organism: Novosphingobium capsulatum (Prokaryotes > Bacteria > Alphaproteobacteria > Novosphingobium)
Projected from a reference pathway through KEGG orthologs, so not all of it need apply to this organism.
Only part of this genome's gene assignments is listed here.
Class: Metabolism > Lipid metabolism

Reactions:
  3-Oxo-OPC8-CoA => OPC6-CoA. OPC6-CoA + Acetyl-CoA <=> CoA + 3-Oxo-OPC8-CoA (R07891, EC 2.3.1.16). Catalysed by acetyl-CoA acyltransferase: U0041_06245.
  3-Oxo-OPC6-CoA => OPC4-CoA. OPC4-CoA + Acetyl-CoA <=> CoA + 3-Oxo-OPC6-CoA (R07895, EC 2.3.1.16). Catalysed by acetyl-CoA acyltransferase: U0041_06245.
  3-Oxo-OPC4-CoA => (+)-7-Isojasmonic acid CoA. (+)-7-Isojasmonic acid CoA + Acetyl-CoA <=> CoA + 3-Oxo-OPC4-CoA (R07899, EC 2.3.1.16). Catalysed by acetyl-CoA acyltransferase: U0041_06245.
